MapMan bin: Vesicle trafficking > post-Golgi trafficking > vesicle tethering > Golgin-mediated tethering > golgin (GC5/TMF)
Species: Oryza brachyantha
Database: MapMan bin assignment (PLAZA 5.0)
Identifier: 22.3.4.10.6
Parent bin: Vesicle trafficking > post-Golgi trafficking > vesicle tethering > Golgin-mediated tethering

Genes assigned to this bin (1):
- LOC102717899 (golgin candidate 5)
